Pathway: Chlorocyclohexane and chlorobenzene degradation - Corynebacterium hindlerae
KEGG pathway chin00361
Organism: Corynebacterium hindlerae (Prokaryotes > Bacteria > Actinomycetota > Corynebacterium)
Projected from a reference pathway through KEGG orthologs, so not all of it need apply to this organism.
Class: Metabolism > Xenobiotics biodegradation and metabolism

## Reactions
4-Chlorocatechol => 3-Chloro-cis,cis-muconate. 4-Chlorocatechol + Oxygen <=> 3-Chloro-cis,cis-muconate (R04258, EC 1.13.11.1). Catalysed by catechol 1,2-dioxygenase: catA (J5O04_00805).
3-Chloro-cis,cis-muconate => Protoanemonin. 3-Chloro-cis,cis-muconate <=> Protoanemonin + Hydrochloric acid + CO2 (R05390, EC 5.5.1.1). Catalysed by muconate cycloisomerase: J5O04_00800.
Tetrachlorocatechol => Tetrachloro-cis,cis-muconate. Tetrachlorocatechol + Oxygen <=> Tetrachloro-cis,cis-muconate (R09134, EC 1.13.11.1). Catalysed by catechol 1,2-dioxygenase: catA.
